Tenacibaculum mesophilum T7
===========================

Carbohydrate-active enzymes of this genome, by CAZy family (locus or protein name [GenBank protein]).
Taxonomy ID: 104268
Lineage: cellular organisms; Bacteria; Pseudomonadati; FCB group; Bacteroidota/Chlorobiota group; Bacteroidota; Flavobacteriia; Flavobacteriales; Flavobacteriaceae; Tenacibaculum
Glycoside Hydrolases (GH) in 8 proteins; GlycosylTransferases (GT) in 30 proteins; Carbohydrate Esterases (CE) in 3 proteins; Carbohydrate-Binding Modules (CBM) in 4 proteins

GH3
  BACT7_20580 [BFF37196.1]
GH5
  BACT7_27240 [BFF37862.1]
GH20
  BACT7_17530 [BFF36891.1]
GH23
  BACT7_00480 [BFF35186.1]
GH23+CBM50+CBM50
  BACT7_10680 [BFF36206.1]
GH73+CBM50
  BACT7_03320 [BFF35470.1]
GH113
  BACT7_07680 (fragment) [BFF35906.1]
GH171
  BACT7_27930 [BFF37931.1]
GT1
  BACT7_20080 [BFF37146.1]
GT2
  BACT7_25750 [BFF37713.1]
  BACT7_07730 [BFF35911.1]
  BACT7_29920 [BFF38130.1]
  BACT7_20400 [BFF37178.1]
  BACT7_15390 [BFF36677.1]
  BACT7_15590 [BFF36697.1]
  BACT7_07740 [BFF35912.1]
  BACT7_27210 [BFF37859.1]
  BACT7_22870 [BFF37425.1]
  BACT7_25680 [BFF37706.1]
  BACT7_07570 [BFF35895.1]
GT4
  BACT7_07160 [BFF35854.1]
  BACT7_20700 [BFF37208.1]
  BACT7_15620 [BFF36700.1]
  BACT7_24140 (BshA) [BFF37552.1]
GT5
  BACT7_11490 [BFF36287.1]
GT19
  BACT7_15140 (LpxB) [BFF36652.1]
GT28
  BACT7_14010 (MurG) [BFF36539.1]
GT30
  BACT7_06160 [BFF35754.1]
GT32
  BACT7_25740 [BFF37712.1]
GT51
  BACT7_26430 (PbpC) [BFF37781.1]
  BACT7_11540 [BFF36292.1]
  BACT7_10640 [BFF36202.1]
GT116
  BACT7_15580 [BFF36696.1]
GT119
  BACT7_14000 [BFF36538.1]
  BACT7_14370 (RodA) [BFF36575.1]
GTnc
  BACT7_27250 [BFF37863.1]
  BACT7_20710 [BFF37209.1]
  BACT7_03090 [BFF35447.1]
CE4
  BACT7_11160 [BFF36254.1]
CE11
  BACT7_25460 [BFF37684.1]
CE14
  BACT7_18390 (Bshb1) [BFF36977.1]
CBM50
  BACT7_06440 (LysM) [BFF35782.1]
CBM50+CBM50+CBM50
  BACT7_15690 [BFF36707.1]